One subsystem of Gut microbiome atlas model msp_0559, a genome-scale metabolic model of unclassified Lachnoclostridium (metagenomic species pangenome msp_0559): 20 reactions.
The model file names no subsystems; reactions are grouped by the subsystem or pathway that their identifiers have in BiGG, VMH, KEGG or MetaCyc, so a group may be only a fragment of its pathway.

reaction | equation | compartment | EC | gene rule | PMID
UTP:alpha-D-glucose-1-phosphate uridylyltransferase | UTP + Glucose-1-phosphate <-> PPi + UDP-glucose | cytosol | 2.7.7.9 | - | -
D-xylose:NADP+ 1-oxidoreductase | NADP + Xylose <-> NADPH + H+ + D-Xylonolactone | cytosol | 1.1.1.179 | - | -
D-Altronate hydro-lyase | D-Altronate -> H2O + 2-keto-3-deoxygluconate | cytosol | 4.2.1.7 | - | -
L-Arabitol:NAD+ 1-oxidoreductase | NADH + H+ + L-Arabinose -> NAD + L-Lyxitol | cytosol | 1.1.1.21 | - | -
L-Arabitol:NADP+ 1-oxidoreductase | NADPH + H+ + L-Arabinose -> NADP + L-Lyxitol | cytosol | 1.1.1.21 | - | -
Xylitol:NAD+ 2-oxidoreductase (D-xylulose-forming) | NADH + H+ + D-Lyxulose -> NAD + Xylitol | cytosol | 1.1.1.9 | - | -
D-Mannonate:NAD+ 5-oxidoreductase | NAD + D-Mannonate <-> NADH + H+ + D-Fructuronate | cytosol | 1.1.1.57 | - | -
D-Glucuronate ketol-isomerase | Glucuronate <-> D-Fructuronate | cytosol | 5.3.1.12 | - | -
D-Altronate:NAD+ 3-oxidoreductase | NAD + D-Altronate <-> NADH + H+ + D-Tagaturonate | cytosol | 1.1.1.58 | - | -
D-Galacturonate ketol-isomerase | D-Galacturonate <-> D-Tagaturonate | cytosol | 5.3.1.12 | - | -
3-Dehydro-L-gulonate:NAD+ 2-oxidoreductase | NADH + H+ + 2,3-Dioxo-L-gulonate -> NAD + 3-Dehydro-L-gulonate | cytosol | 1.1.1.130 | - | -
3-Dehydro-L-gulonate:NADP+ 2-oxidoreductase | NADPH + H+ + 2,3-Dioxo-L-gulonate -> NADP + 3-Dehydro-L-gulonate | cytosol | 1.1.1.130 | - | -
4-(4-Deoxy-alpha-D-gluc-4-enuronosyl)-D-galacturonate lyase | 4-(4-Deoxy-alpha-D-gluc-4-enuronosyl)-D-galacturonate -> 2 5-Dehydro-4-deoxy-D-glucuronate | cytosol | 4.2.2.6 | - | -
5-Dehydro-4-deoxy-D-glucuronate ketol-isomerase | 5-Dehydro-4-deoxy-D-glucuronate <-> 2,5-Diketo-3-deoxy-D-gluconate | cytosol | 5.3.1.17 | - | -
2-Dehydro-3-deoxy-D-gluconate:NAD+ 5-oxidoreductase | NADH + H+ + 2,5-Diketo-3-deoxy-D-gluconate -> NAD + 2-keto-3-deoxygluconate | cytosol | 1.1.1.125, 1.1.1.127 | - | -
D-mannonate hydro-lyase | D-Mannonate -> H2O + 2-keto-3-deoxygluconate | cytosol | 4.2.1.8 | - | -
D-arabinitol:NADP+ oxidoreductase | NADPH + H+ + D-Lyxulose -> NADP + D-Lyxitol | cytosol | 1.1.1.287 | - | -
D-arabinitol:NADP+ oxidoreductase | NADP + D-Lyxitol <-> NADPH + H+ + D-Ribulose | cytosol | 1.1.1.287 | - | -
rxn05122 | H2O + Digalacturonate -> 2 D-Galacturonate | cytosol | 3.2.1.67 | - | -
beta-D-Glucuronoside glucuronosohydrolase | H2O + Glucuronide -> Alcohol + Glucuronate | cytosol | 3.2.1.31 | - | -

Subsystem: Pentose and glucuronate interconversions